Inorganic Ion Transport and Metabolism in Anoxybacillus amylolyticus DSM 15939
Subsystem of EMBL GEMs Anoxybacillus amylolyticus DSM 15939, a genome-scale metabolic model of Anoxybacillus amylolyticus DSM 15939. It holds 24 reactions and 5 genes.
The model file names no subsystems; reactions are grouped by the subsystem or pathway that their identifiers have in BiGG, VMH, KEGG or MetaCyc, so a group may be only a fragment of its pathway.

- H+ [cytosol] + 2 Chloride [periplasm] → 2 Chloride [cytosol] + H+ [periplasm]. Chloride transport out via proton antiport (2:1) (periplasm), no gene assigned.
- ATP [cytosol] + Co2+ [cytosol] + H2O [cytosol] → ADP [cytosol] + H+ [cytosol] + Phosphate [cytosol] + Co2+ [periplasm]. Cobalt (Co+2) ABC transporter (periplasm), encoded by WP_066324698.1.
- Co2+ [cytosol] + H+ [periplasm] → H+ [cytosol] + Co2+ [periplasm]. Cobalt (Co+2) transport out via proton antiport (periplasm), encoded by WP_066327982.1.
- 4 Cu+ + 4 H+ + O2 → 4 Cu2+ + 2 H2O in the periplasm. Cuprous Oxidase (Cu+1) (EC 1.16.3), encoded by WP_066324233.1.
- Cu2+ [periplasm] → Cu2+ [cytosol]. Copper transport in via permease (no H+), no gene assigned.
- ATP [cytosol] + Cu2+ [cytosol] + H2O [cytosol] → ADP [cytosol] + H+ [cytosol] + Phosphate [cytosol] + Cu2+ [periplasm]. Copper (Cu+2) ABC transporter (periplasm) (EC 3.6.3.4), encoded by WP_066324698.1.
- 4 Fe2+ + 4 H+ + O2 → 4 Fe3+ + 2 H2O in the periplasm. Ferroxidase (EC 1.16.3.1), encoded by WP_066324233.1.
- ATP [cytosol] + H2O [cytosol] + Hg2+ [cytosol] → ADP [cytosol] + H+ [cytosol] + Phosphate [cytosol] + Hg2+ [periplasm]. Mercury (Hg+2) ABC transporter (periplasm), encoded by WP_066324698.1.
- ATP [cytosol] + H2O [cytosol] + Magnesium [periplasm] → ADP [cytosol] + H+ [cytosol] + Magnesium [cytosol] + Phosphate [cytosol]. Magnesium (Mg+2) ABC transporter (ubtake, periplasm) (EC 3.6.3.2), encoded by WP_066322908.1.
- Mn2+ [cytosol] + H+ [periplasm] → H+ [cytosol] + Mn2+ [periplasm]. Manganese (Mn+2) transport out via proton antiport (periplasm), encoded by WP_066327982.1.
- ATP [cytosol] + H2O [cytosol] + Molybdate [periplasm] → ADP [cytosol] + H+ [cytosol] + Molybdate [cytosol] + Phosphate [cytosol]. Molybdate transport via ABC system (periplasm) (EC 3.6.3.29), no gene assigned.
- Ammonium [periplasm] ⇌ Ammonium [cytosol]. Ammonia reversible transport (periplasm), spontaneous (no gene).
- ATP [cytosol] + H2O [cytosol] + Nickel [cytosol] → ADP [cytosol] + H+ [cytosol] + Phosphate [cytosol] + Nickel [periplasm]. Nickle (Ni+2) ABC transporter (periplasm) (EC 3.6.3.24), encoded by WP_066324698.1.
- Nickel [cytosol] + H+ [periplasm] → H+ [cytosol] + Nickel [periplasm]. Nickle (Ni+2) transport out via proton antiport (periplasm), encoded by WP_066327982.1.
- Nitric oxide [periplasm] ⇌ Nitric oxide [cytosol]. NO transport (diffusion), spontaneous (no gene).
- O2 [periplasm] ⇌ O2 [cytosol]. O2 transport via diffusion (periplasm), spontaneous (no gene).
- H+ [periplasm] + Sulfate [periplasm] → H+ [cytosol] + Sulfate [cytosol]. Sulfate transport in via proton symport (periplasm to cytoplasm), no gene assigned.
- ATP [cytosol] + H2O [cytosol] + Zinc [cytosol] → ADP [cytosol] + H+ [cytosol] + Phosphate [cytosol] + Zinc [periplasm]. Zinc (Zn+2) ABC transporter, efflux (periplasm) (EC 3.6.3.5), encoded by WP_066324698.1.
- Zinc [cytosol] + H+ [periplasm] → H+ [cytosol] + Zinc [periplasm]. Zinc (Zn+2) transport out via proton antiport (periplasm), encoded by WP_066327982.1.
- ATP [cytosol] + Cadmium [cytosol] + H2O [cytosol] → ADP [cytosol] + H+ [cytosol] + Phosphate [cytosol] + Cadmium [periplasm]. Cadmium (Cd+2) ABC transporter (periplasm) (EC 3.6.3.46), encoded by WP_066324698.1.
- Cadmium [periplasm] → Cadmium [cytosol]. Cadmium (+2) transport in via permease (no H+), no gene assigned.
- Cadmium [cytosol] + H+ [periplasm] → H+ [cytosol] + Cadmium [periplasm]. Cadmium (Cd+2) transport out via proton antiport (periplasm), encoded by WP_066327982.1.
- H+ [periplasm] + Potassium [periplasm] → H+ [cytosol] + Potassium [cytosol]. Potassium transport in via proton symport (periplasm), encoded by WP_066322505.1.
- Potassium [cytosol] + H+ [periplasm] → H+ [cytosol] + Potassium [periplasm]. Potassium transport out via proton antiport (periplasm), encoded by WP_066322505.1.

Genes: WP_066324698.1, WP_066327982.1, WP_066324233.1, WP_066322505.1, WP_066322908.1